Carbohydrate-active enzymes of one genome, by CAZy family (locus or protein name [GenBank protein]).
Glycoside Hydrolases (GH) in 17 proteins; GlycosylTransferases (GT) in 26 proteins; Carbohydrate Esterases (CE) in 2 proteins; Carbohydrate-Binding Modules (CBM) in 7 proteins

GH13
  NM897_14350 [WZP39593.1]
  NM897_07910 (GlgB) [WZP41454.1]
  NM897_10835 [WZP38971.1]
  NM897_00925 [WZP40162.1]
  NM897_16745 [WZP41677.1]
  NM897_10805 [WZP38965.1]
  NM897_10850 [WZP38974.1]
GH23
  NM897_17360 [WZP41817.1]
GH32
  NM897_02480 [WZP40456.1]
GH35
  NM897_10015 [WZP38812.1]
GH36
  NM897_10010 [WZP38811.1]
GH42
  NM897_10020 [WZP38813.1]
GH73
  NM897_16860 [WZP41765.1]
  NM897_07285 [WZP41338.1]
GH126
  NM897_01550 [WZP40284.1]
  NM897_01565 [WZP40287.1]
GHnc
  NM897_14895 [WZP39698.1]
GT1
  NM897_05490 [WZP41031.1]
  NM897_09790 [WZP38768.1]
GT2
  NM897_04265 [WZP40796.1]
  NM897_03925 [WZP40732.1]
  NM897_08445 [WZP38524.1]
  NM897_05240 [WZP40984.1]
  NM897_01570 [WZP40288.1]
  NM897_05065 [WZP40950.1]
GT4
  NM897_02165 [WZP40394.1]
  NM897_09785 [WZP38767.1]
  NM897_02150 [WZP40391.1]
  NM897_02175 [WZP40396.1]
  NM897_15650 (BshA) [WZP41642.1]
  NM897_08870 [WZP38601.1]
  NM897_01695 [WZP40309.1]
  NM897_01705 [WZP40311.1]
  NM897_02725 [WZP40501.1]
GT5
  NM897_07925 (GlgA) [WZP41456.1]
GT26
  NM897_02730 [WZP40502.1]
GT28
  NM897_15295 [WZP39775.1]
GT35
  NM897_07930 (GlgP) [WZP41457.1]
GT51
  NM897_15585 [WZP39829.1]
  NM897_12760 [WZP39288.1]
GT119
  NM897_08930 [WZP38613.1]
  NM897_00420 [WZP40065.1]
GTnc
  NM897_02155 [WZP40392.1]
CE4+CBM50+CBM50+CBM50
  NM897_01540 [WZP40282.1]
CE9
  NM897_09950 (NagA) [WZP38799.1]
CBM50
  NM897_16020 [WZP39909.1]
  NM897_15840 [WZP39873.1]
  NM897_04290 [WZP40800.1]
CBM50+CBM50
  NM897_01240 [WZP40223.1]
  NM897_08200 [WZP41509.1]
CBM50+CBM50+CBM50
  NM897_07795 [WZP41434.1]

Name of this entry: Planococcus maritimus KRIBB-KS-1.